Threonine and Lysine Metabolism in Nonomuraea coxensis DSM 45129
Subsystem of EMBL GEMs Nonomuraea coxensis DSM 45129, a genome-scale metabolic model of Nonomuraea coxensis DSM 45129. It holds 13 reactions and 24 genes.
The model file names no subsystems; reactions are grouped by the subsystem or pathway that their identifiers have in BiGG, VMH, KEGG or MetaCyc, so a group may be only a fragment of its pathway.

1. Aspartate kinase (ASPK), EC 2.7.2.4
   L-Aspartate + ATP <=> 4-Phospho-L-aspartate + ADP  (cytosol)
   Genes: WP_020543006.1

2. Aspartate-semialdehyde dehydrogenase (ASAD), EC 1.2.1.11
   L-Aspartate 4-semialdehyde + Nicotinamide adenine dinucleotide phosphate + Phosphate <=> 4-Phospho-L-aspartate + H+ + Nicotinamide adenine dinucleotide phosphate - reduced  (cytosol)
   Genes: WP_020543005.1

3. L-allo-threonine dehydrogenase (ATHRDHr), EC 1.1.1.381
   L-Allo-threonine + Nicotinamide adenine dinucleotide phosphate <=> L-2-Amino-3-oxobutanoate + H+ + Nicotinamide adenine dinucleotide phosphate - reduced  (cytosol)
   Genes: WP_020544666.1 or WP_026215051.1

4. Homoserine dehydrogenase (NADPH) (HSDy), EC 1.1.1.3
   L-Homoserine + Nicotinamide adenine dinucleotide phosphate <=> L-Aspartate 4-semialdehyde + H+ + Nicotinamide adenine dinucleotide phosphate - reduced  (cytosol)
   Genes: WP_033410990.1

5. Dihydrodipicolinate synthase (DHDPS)
   L-Aspartate 4-semialdehyde + Pyruvate => 2,3-Dihydrodipicolinate + H+ + 2 H2O  (cytosol)
   Genes: WP_026214296.1 or WP_084685825.1 or WP_085996035.1

6. Dihydrodipicolinate reductase (NADPH) (DHDPRy), EC 1.3.1.26
   2,3-Dihydrodipicolinate + H+ + Nicotinamide adenine dinucleotide phosphate - reduced => Nicotinamide adenine dinucleotide phosphate + 2,3,4,5-Tetrahydrodipicolinate  (cytosol)
   Genes: WP_026214881.1

7. Tetrahydrodipicolinate succinylase (THDPS), EC 2.3.1.117
   H2O + Succinyl-CoA + 2,3,4,5-Tetrahydrodipicolinate => Coenzyme A + N-Succinyl-2-L-amino-6-oxoheptanedioate  (cytosol)
   Genes: WP_020543790.1 or WP_020545032.1

8. Succinyldiaminopimelate transaminase (SDPTA), EC 2.6.1.17
   2-Oxoglutarate + N-Succinyl-LL-2,6-diaminoheptanedioate <=> L-Glutamate + N-Succinyl-2-L-amino-6-oxoheptanedioate  (cytosol)
   Genes: WP_020545036.1 or WP_026213827.1

9. Homoserine kinase (HSK), EC 2.7.1.39
   ATP + L-Homoserine => ADP + H+ + O-Phospho-L-homoserine  (cytosol)
   Genes: WP_020546701.1

10. Threonine synthase (THRS), EC 4.2.3.1
   H2O + O-Phospho-L-homoserine => Phosphate + L-Threonine  (cytosol)
   Genes: WP_020543398.1 or WP_020546481.1 or WP_020546702.1

11. Succinyl-diaminopimelate desuccinylase (SDPDS), EC 3.5.1.18
   H2O + N-Succinyl-LL-2,6-diaminoheptanedioate => LL-2,6-Diaminoheptanedioate + Succinate  (cytosol)
   Genes: WP_020539990.1 or WP_020545031.1 or WP_020546859.1 or WP_033409681.1

12. Diaminopimelate epimerase (DAPE), EC 5.1.1.7
   LL-2,6-Diaminoheptanedioate <=> Meso-2,6-Diaminoheptanedioate  (cytosol)
   Genes: WP_020541775.1

13. Diaminopimelate decarboxylase (DAPDC), EC 4.1.1.20
   Meso-2,6-Diaminoheptanedioate + H+ => CO2 + L-Lysine  (cytosol)
   Genes: WP_020541513.1 or WP_026215070.1

Genes: WP_020543005.1, WP_020543006.1, WP_020544666.1, WP_026215051.1, WP_020541513.1, WP_026215070.1, WP_020541775.1, WP_026214881.1, WP_026214296.1, WP_084685825.1, WP_085996035.1, WP_033410990.1, WP_020546701.1, WP_020539990.1, WP_020545031.1, WP_020546859.1, WP_033409681.1, WP_020545036.1, WP_026213827.1, WP_020543790.1, WP_020545032.1, WP_020543398.1, WP_020546481.1, WP_020546702.1